Citrate cycle (TCA cycle) - Mesomycoplasma lagogenitalium
KEGG pathway mlag00020
Organism: Mesomycoplasma lagogenitalium (Prokaryotes > Bacteria > Mycoplasmatota > Mesomycoplasma)
Projected from a reference pathway through KEGG orthologs, so not all of it need apply to this organism.
Only part of this genome's gene assignments is listed here.
Class: Metabolism > Carbohydrate metabolism

The citrate cycle (TCA cycle, Krebs cycle) is an important aerobic pathway for the final steps of the oxidation of carbohydrates and fatty acids. The cycle starts with acetyl-CoA, the activated form of acetate, derived from glycolysis and pyruvate oxidation for carbohydrates and from beta oxidation of fatty acids. The two-carbon acetyl group in acetyl-CoA is transferred to the four-carbon compound of oxaloacetate to form the six-carbon compound of citrate. In a series of reactions two carbons in citrate are oxidized to CO2 and the reaction pathway supplies NADH for use in the oxidative phosphorylation and other metabolic processes. The pathway also supplies important precursor metabolites including 2-oxoglutarate. At the end of the cycle the remaining four-carbon part is transformed back to oxaloacetate. According to the genome sequence data, many organisms seem to lack genes for the full cycle, but contain genes for specific segments.

## Reactions
- Enzyme N6-(dihydrolipoyl)lysine <=> Enzyme N6-(lipoyl)lysine. Enzyme N6-(dihydrolipoyl)lysine + NAD+ <=> Enzyme N6-(lipoyl)lysine + NADH + H+ (R07618, EC 1.8.1.4). Catalysed by dihydrolipoyl dehydrogenase: lpdA (QEG99_00980).
- Pyruvate + Thiamin diphosphate => 2-(alpha-Hydroxyethyl)thiamine diphosphate. Pyruvate + Thiamin diphosphate <=> 2-(alpha-Hydroxyethyl)thiamine diphosphate + CO2 (R00014, EC 1.2.4.1). Catalysed by pyruvate dehydrogenase E1 component subunit alpha: pdhA (QEG99_00965).
- 2-(alpha-Hydroxyethyl)thiamine diphosphate + Enzyme N6-(lipoyl)lysine <=> [Dihydrolipoyllysine-residue acetyltransferase] S-acetyldihydrolipoyllysine + Thiamin diphosphate (R03270, EC 1.2.4.1). Catalysed by pyruvate dehydrogenase E1 component subunit alpha: pdhA.
